XMP biosynthesis via de novo pathway in Henriciella barbarensis

Class: Purine metabolism. Proteins placed by automatic annotation (unreviewed entries).

Sub-pathway: XMP from IMP
Step 1 of 1: IMP dehydrogenase (EC 1.1.1.205). Genes: guaB (D1224_12105, A0A399QV11)
  IMP + NAD(+) + H2O = XMP + NADH + H(+) [RHEA:11708]
